N-acetylneuraminate metabolism in Streptomyces palmae

Class: Amino-sugar metabolism. Proteins placed by automatic annotation (unreviewed entries).

Member: N-acylneuraminate cytidylyltransferase (EC 2.7.7.43). Genes: E4099_27595 (A0A4Z0GBQ2)
  an N-acylneuraminate + CTP = a CMP-N-acyl-beta-neuraminate + diphosphate [RHEA:11344]
